Organism: Mus musculus (translated from human by orthology)
Evidence: text mining, prediction, high-throughput screens or automatic expansion of pathway diagrams; not curated as such by hand

Text-mined or predicted regulation:
1. E2f4 (Transcription factor E2F4) regulates transcription of [this gene product] [HTRIdb, PAZAR, DoRothEA confidence D; PMID 17531812]
2. Hif1a (Hypoxia-inducible factor 1-alpha) regulates transcription of [this gene product] [ARACNe-GTEx, HTRIdb, PAZAR, DoRothEA confidence D; PMID 19828020]
3. Transcription factors without a cited paper, each regulates transcription of [this gene product]: Atf2, Glyr1, Hes1, Nfatc1, Tgif2, Znf207, Znf318 [ReMap, DoRothEA confidence D]; Cebpa, Ctcf, Ets1, Fos, Foxa1, Gata2, Gata3, Mitf, Stat1 [PAZAR, DoRothEA confidence D]; Hsf1, Myc [ENCODE-proximal]

Target: Nop58
Identifier: Q6DFW4
Protein name: Nucleolar protein 58